PDCL: predicted functional interactions
Reactome functional interaction network. Organism: Homo sapiens.

- PDCL has a predicted functional interaction (classifier score) with GRK2 (0.91).